A KEGG organism pathway
Organism: Streptomyces griseofuscus (Prokaryotes > Bacteria > Actinomycetota > Streptomyces)
Genes are placed on KEGG's reference pathway by orthology. The organism may not use every step.

Reaction sequence 1 (genes listed for only part of it)
1) GTP => Formamidopyrimidine nucleoside triphosphate. GTP + H2O <=> Formamidopyrimidine nucleoside triphosphate (R00428, EC 3.5.4.16). Catalysed by GTP cyclohydrolase IA: folE (HEP81_03540).
2) Formamidopyrimidine nucleoside triphosphate => 2,5-Diaminopyrimidine nucleoside triphosphate. Formamidopyrimidine nucleoside triphosphate + H2O <=> 2,5-Diaminopyrimidine nucleoside triphosphate + Formate (R05046, EC 3.5.4.16). Catalysed by GTP cyclohydrolase IA: folE.
3) 2,5-Diaminopyrimidine nucleoside triphosphate <=> 2,5-Diamino-6-(5'-triphosphoryl-3',4'-trihydroxy-2'-oxopentyl)-amino-4-oxopyrimidine (R05048, EC 3.5.4.16). Catalysed by GTP cyclohydrolase IA: folE.
4) 2,5-Diamino-6-(5'-triphosphoryl-3',4'-trihydroxy-2'-oxopentyl)-amino-4-oxopyrimidine => 7,8-Dihydroneopterin 3'-triphosphate. 7,8-Dihydroneopterin 3'-triphosphate + H2O <=> 2,5-Diamino-6-(5'-triphosphoryl-3',4'-trihydroxy-2'-oxopentyl)-amino-4-oxopyrimidine (R04639, EC 3.5.4.16). Catalysed by GTP cyclohydrolase IA: folE.
5) 7,8-Dihydroneopterin 3'-triphosphate => Dihydroneopterin phosphate. Reaction R04638. No gene is listed for this step.
6) Dihydroneopterin phosphate => 7,8-Dihydroneopterin. Reaction R04621. No gene is listed for this step.
  Alternative to steps 5-6: 7,8-Dihydroneopterin 3'-triphosphate => 7,8-Dihydroneopterin. 7,8-Dihydroneopterin 3'-triphosphate + 3 H2O <=> 7,8-Dihydroneopterin + 3 Orthophosphate (R04620, EC 3.1.3.1). Catalysed by alkaline phosphatase D: HEP81_05702, HEP81_06504.
7) 7,8-Dihydroneopterin => 6-(Hydroxymethyl)-7,8-dihydropterin. 7,8-Dihydroneopterin <=> Glycolaldehyde + 6-(Hydroxymethyl)-7,8-dihydropterin (R03504, EC 4.1.2.25). Catalysed by 7,8-dihydroneopterin aldolase/epimerase/oxygenase: folB (HEP81_03537).
8) 6-(Hydroxymethyl)-7,8-dihydropterin => 6-Hydroxymethyl-7,8-dihydropterin diphosphate. ATP + 6-(Hydroxymethyl)-7,8-dihydropterin <=> AMP + 6-Hydroxymethyl-7,8-dihydropterin diphosphate (R03503, EC 2.7.6.3). Catalysed by 2-amino-4-hydroxy-6-hydroxymethyldihydropteridine diphosphokinase: folK (HEP81_03538).
9) From the product of step 7: 6-(Hydroxymethyl)-7,8-dihydropterin => Dihydropteroate. 6-(Hydroxymethyl)-7,8-dihydropterin + 4-Aminobenzoate <=> Dihydropteroate + H2O (R03066, EC 2.5.1.15). Catalysed by dihydropteroate synthase: folP_2 (HEP81_03535).
10) From the product of step 8: 6-Hydroxymethyl-7,8-dihydropterin diphosphate => Dihydropteroate. 6-Hydroxymethyl-7,8-dihydropterin diphosphate + 4-Aminobenzoate <=> Diphosphate + Dihydropteroate (R03067, EC 2.5.1.15). Catalysed by dihydropteroate synthase: folP_2.
11) Dihydropteroate => Dihydrofolate. ATP + Dihydropteroate + L-Glutamate <=> ADP + Orthophosphate + Dihydrofolate (R02237, EC 6.3.2.12, 6.3.2.17). Catalysed by dihydrofolate synthase / folylpolyglutamate synthase: HEP81_05171.
12) Dihydrofolate <=> Tetrahydrofolate. Reaction R00936 or R00939. No gene is listed for this step.

Reaction sequence 2 (genes listed for only part of it)
1) GTP => (8S)-3',8-Cyclo-7,8-dihydroguanosine 5'-triphosphate. GTP + S-Adenosyl-L-methionine + Reduced acceptor <=> (8S)-3',8-Cyclo-7,8-dihydroguanosine 5'-triphosphate + 5'-Deoxyadenosine + L-Methionine + Acceptor (R09394, EC 4.1.99.22). Catalysed by GTP 3',8-cyclase: moaA_1 (HEP81_05948).
2) (8S)-3',8-Cyclo-7,8-dihydroguanosine 5'-triphosphate => Precursor Z. (8S)-3',8-Cyclo-7,8-dihydroguanosine 5'-triphosphate + H2O <=> Precursor Z + Diphosphate (R11372, EC 4.6.1.17). Catalysed by cyclic pyranopterin monophosphate synthase: moaC (HEP81_04465).
3) Precursor Z => Molybdopterin. Precursor Z + 2 Thiocarboxy-[sulfur-carrier protein] <=> Molybdopterin + 2 Sulfur-carrier protein (R09395, EC 2.8.1.12). Catalysed by molybdopterin synthase catalytic subunit: HEP81_02820.
4) Molybdopterin => Adenylated molybdopterin. Reaction R09726. No gene is listed for this step.
5) Adenylated molybdopterin => Molybdoenzyme molybdenum cofactor. Adenylated molybdopterin + Molybdate <=> Molybdoenzyme molybdenum cofactor + AMP + H2O (R09735, EC 2.10.1.1). Catalysed by molybdopterin molybdotransferase: HEP81_03821, HEP81_04464.

Further reactions
  GTP => 2,5-Diamino-6-(5-phospho-D-ribosylamino)pyrimidin-4(3H)-one. GTP + 4 H2O <=> Formate + 2,5-Diamino-6-(5-phospho-D-ribosylamino)pyrimidin-4(3H)-one + 2 Orthophosphate (R00425, EC 3.5.4.25). Catalysed by 3,4-dihydroxy 2-butanone 4-phosphate synthase / GTP cyclohydrolase II: HEP81_06347.
  7,8-Dihydroneopterin => 7,8-Dihydroxanthopterin. 7,8-Dihydroneopterin + Oxygen <=> 7,8-Dihydroxanthopterin + Formate + Glycolaldehyde (R11037, EC 1.13.11.81). Catalysed by 7,8-dihydroneopterin aldolase/epimerase/oxygenase: folB.
  7,8-Dihydroneopterin <=> 7,8-Dihydromonapterin (R11073, EC 5.1.99.8). Catalysed by 7,8-dihydroneopterin aldolase/epimerase/oxygenase: folB.
  Tetrahydrofolate <=> THF-L-glutamate. ATP + Tetrahydrofolate + L-Glutamate <=> ADP + Orthophosphate + THF-L-glutamate (R00942, EC 6.3.2.17). Catalysed by dihydrofolate synthase / folylpolyglutamate synthase: HEP81_05171.
  4a-Hydroxytetrahydrobiopterin => Dihydrobiopterin. 4a-Hydroxytetrahydrobiopterin <=> Dihydrobiopterin + H2O (R04734, EC 4.2.1.96). Catalysed by 4a-hydroxytetrahydrobiopterin dehydratase: HEP81_00827, HEP81_01337.
  Chorismate => 4-Amino-4-deoxychorismate. Chorismate + L-Glutamine <=> 4-Amino-4-deoxychorismate + L-Glutamate (R01716, EC 2.6.1.85). Catalysed by para-aminobenzoate synthetase component II: HEP81_03861; para-aminobenzoate synthetase component I: HEP81_06240; para-aminobenzoate synthetase: HEP81_06686.
  THF-polyglutamate <=> THF-polyglutamate. ATP + THF-polyglutamate(n) + L-Glutamate <=> ADP + Orthophosphate + THF-polyglutamate(n+1) (R04241, EC 6.3.2.17). Catalysed by dihydrofolate synthase / folylpolyglutamate synthase: HEP81_05171.

Other genes on the map
  [EC:3.1.3.1]

Compounds on the reference map, across all species
GTP; Tetrahydrofolate; 5-Phospho-alpha-D-ribose 1-diphosphate; 4-Hydroxybenzoate; Chorismate; Glycolaldehyde; Dihydrobiopterin; Tetrahydrobiopterin; Dihydrofolate; Folate; 4-Aminobenzoate; Sepiapterin; Dihydropteroate; 5,6,7,8-Tetrahydromethanopterin; 6-(Hydroxymethyl)-7,8-dihydropterin; 2,5-Diamino-6-(5-phospho-D-ribosylamino)pyrimidin-4(3H)-one; Pyrimidodiazepine; 7,8-Dihydrobiopterin; THF-polyglutamate; 6-Pyruvoyltetrahydropterin; 6-Lactoyl-5,6,7,8-tetrahydropterin; 6-Hydroxymethyl-7,8-dihydropterin diphosphate; 7,8-Dihydroneopterin; 7,8-Dihydroneopterin 3'-triphosphate; Formamidopyrimidine nucleoside triphosphate; 2,5-Diaminopyrimidine nucleoside triphosphate; Molybdopterin; Dihydroneopterin phosphate; Neopterin; 7,8-Dihydromethanopterin; 2,5-Diamino-6-(5'-triphosphoryl-3',4'-trihydroxy-2'-oxopentyl)-amino-4-oxopyrimidine; Biopterin; THF-L-glutamate; 4-Amino-4-deoxychorismate; 4a-Hydroxytetrahydrobiopterin; 7-Cyano-7-carbaguanine; 7-Aminomethyl-7-carbaguanine; Molybdoenzyme molybdenum cofactor; Precursor Z; Tetrahydrosarcinapterin; Adenylated molybdopterin; Guanylyl molybdenum cofactor; 6-Carboxy-5,6,7,8-tetrahydropterin; 7-Carboxy-7-carbaguanine; L-threo-Tetrahydrobiopterin; 4-(beta-D-Ribofuranosyl)aniline 5'-phosphate; N-[(7,8-Dihydropterin-6-yl)methyl]-4-(beta-D-ribofuranosyl)aniline 5'-phosphate; 7,8-Dihydroneopterin 2'-phosphate; 7,8-Dihydroneopterin 2',3'-cyclic phosphate; 5,6,7,8-Tetrahydromonapterin; 7,8-Dihydromonapterin; 7,8-Dihydroxanthopterin; 7,8-Dihydromonapterin 3'-triphosphate; 4-(beta-D-Ribofuranosyl)phenol 5'-phosphate; (8S)-3',8-Cyclo-7,8-dihydroguanosine 5'-triphosphate; Cytidylyl molybdenum cofactor; Thio-molybdenum cofactor; 6-(1'-Hydroxy-2'-oxopropyl)-tetrahydropterin

Name of this pathway: Folate biosynthesis - Streptomyces griseofuscus
KEGG pathway sgf00790
Class: Metabolism > Metabolism of cofactors and vitamins

Related pathways
  Purine metabolism; Benzoate degradation; Phenylalanine, tyrosine and tryptophan biosynthesis; One carbon pool by folate; Methane metabolism
